Organism: Boseongicola aestuarii. Proteins placed by automatic annotation (unreviewed entries).

Sub-pathway: isopentenyl diphosphate from 1-deoxy-D-xylulose 5-phosphate
Step 1 of 6: 1-deoxy-D-xylulose-5-phosphate reductoisomerase (EC 1.1.1.267). Genes: dxr (BOA8489_00343, A0A238IWA7)
  2-C-methyl-D-erythritol 4-phosphate + NADP(+) = 1-deoxy-D-xylulose 5-phosphate + NADPH + H(+) [RHEA:13717]
Step 3 of 6: 4-(cytidine 5'-diphospho)-2-C-methyl-D-erythritol kinase (EC 2.7.1.148). Genes: ispE (BOA8489_01152, A0A238IYD6)
  4-CDP-2-C-methyl-D-erythritol + ATP = 4-CDP-2-C-methyl-D-erythritol 2-phosphate + ADP + H(+) [RHEA:18437]
Step 4 of 6: 2-C-methyl-D-erythritol 2,4-cyclodiphosphate synthase (EC 4.6.1.12); 2-C-methyl-D-erythritol 4-phosphate cytidylyltransferase (EC 2.7.7.60). Genes: ispDF (BOA8489_00374, A0A238IW74)
  4-CDP-2-C-methyl-D-erythritol 2-phosphate = 2-C-methyl-D-erythritol 2,4-cyclic diphosphate + CMP [RHEA:23864]
  2-C-methyl-D-erythritol 4-phosphate + CTP + H(+) = 4-CDP-2-C-methyl-D-erythritol + diphosphate [RHEA:13429]
Step 5 of 6: (E)-4-hydroxy-3-methylbut-2-enyl-diphosphate synthase (flavodoxin) (EC 1.17.7.3). Genes: ispG (BOA8489_00449, A0A238IVE8)
  (2E)-4-hydroxy-3-methylbut-2-enyl diphosphate + oxidized [flavodoxin] + H2O + 2 H(+) = 2-C-methyl-D-erythritol 2,4-cyclic diphosphate + reduced [flavodoxin] [RHEA:43604]
Step 6 of 6: 4-hydroxy-3-methylbut-2-enyl diphosphate reductase (EC 1.17.7.4). Genes: ispH (BOA8489_03242, A0A238J346)
  dimethylallyl diphosphate + 2 oxidized [2Fe-2S]-[ferredoxin] + H2O = (2E)-4-hydroxy-3-methylbut-2-enyl diphosphate + 2 reduced [2Fe-2S]-[ferredoxin] + 2 H(+) [RHEA:24825]
  isopentenyl diphosphate + 2 oxidized [2Fe-2S]-[ferredoxin] + H2O = (2E)-4-hydroxy-3-methylbut-2-enyl diphosphate + 2 reduced [2Fe-2S]-[ferredoxin] + 2 H(+) [RHEA:24488]

Pathway: isopentenyl diphosphate biosynthesis via DXP pathway (isoprenoid biosynthesis) in Boseongicola aestuarii.
